Riboflavin/FAD biosynthesis in Haloferax volcanii DS2

Genome GCF_000025685.1 (Euryarchaeota); 8 of 12 orthologous groups present.

- gch3, Archaeal GTP cyclohydrolase III (COG2429; EC 3.5.4.29): HVO_RS10875 (WP_004043655.1, 261 aa)
- ArfB, 2-amino-5-formylamino-6-ribosylaminopyrimidin-4-one 5'-monophosphate deformylase (COG1402; EC 3.5.1.102): HVO_RS00585 (WP_004041035.1, 234 aa), HVO_RS00705 (WP_004041011.1, 231 aa), HVO_RS03100 (WP_013035219.1, 266 aa), HVO_RS07155 (WP_004044416.1, 240 aa), HVO_RS10635 (WP_004043707.1, 264 aa)
- RibD2, 5-amino-6-(5-phosphoribosylamino)uracil reductase (COG1985; EC 1.1.1.193): HVO_RS11160 (WP_004043597.1, 219 aa)
- RibB, 3,4-dihydroxy-2-butanone 4-phosphate synthase (COG0108; EC 4.1.99.12): HVO_RS06275 (WP_004044596.1, 229 aa)
- RibE, 6,7-dimethyl-8-ribityllumazine synthase (COG0054; EC 2.5.1.78): HVO_RS09365 (WP_004043969.1, 134 aa)
- RibC, Riboflavin synthase (COG0307; EC 2.5.1.9): HVO_RS06670 (WP_004044515.1, 203 aa)
- RifK, Archaeal riboflavin kinase (COG1339; EC 2.7.1.161): HVO_RS06270 (WP_004044597.1, 246 aa)
- RibL, FAD synthase (COG0615; EC 2.7.7.2): HVO_RS09570 (WP_004043927.1, 142 aa)
Not found in this genome: ribA (COG0807), RibD1 (COG0117), RibCA (COG1731), RibF1 (COG0196)
